A KEGG organism pathway
Organism: Azotobacter chroococcum (Prokaryotes > Bacteria > other Gammaproteobacteria > Azotobacter)
Genes are placed on KEGG's reference pathway by orthology. The organism may not use every step.

## Reactions
- 3-Oxo-OPC8-CoA => OPC6-CoA. OPC6-CoA + Acetyl-CoA <=> CoA + 3-Oxo-OPC8-CoA (R07891, EC 2.3.1.16). Catalysed by acetyl-CoA acyltransferase: fadA (Achr_28390).
- 3-Oxo-OPC6-CoA => OPC4-CoA. OPC4-CoA + Acetyl-CoA <=> CoA + 3-Oxo-OPC6-CoA (R07895, EC 2.3.1.16). Catalysed by acetyl-CoA acyltransferase: fadA.
- 3-Oxo-OPC4-CoA => (+)-7-Isojasmonic acid CoA. (+)-7-Isojasmonic acid CoA + Acetyl-CoA <=> CoA + 3-Oxo-OPC4-CoA (R07899, EC 2.3.1.16). Catalysed by acetyl-CoA acyltransferase: fadA.

The pathway described above: alpha-Linolenic acid metabolism - Azotobacter chroococcum
KEGG pathway acx00592
Class: Metabolism > Lipid metabolism
